Pathway: DNA replication - Tessaracoccus flavescens
KEGG pathway tfa03030
Organism: Tessaracoccus flavescens (Prokaryotes > Bacteria > Actinomycetota > Tessaracoccus)
Genes are placed on KEGG's reference pathway by orthology. The organism may not use every step.
Class: Genetic Information Processing > Replication and repair

Genes
BW733_02305: endonuclease [K02342; EC 2.7.7.7]
BW733_16155: DNA polymerase III subunit alpha [K02337; EC 2.7.7.7]
BW733_05115: DNA polymerase III subunit gamma/tau [K02343; EC 2.7.7.7]
BW733_04850: DNA polymerase III subunit delta' [K02341; EC 2.7.7.7]
BW733_00650: DNA polymerase III subunit delta [K02340; EC 2.7.7.7]
BW733_07695: DNA polymerase III subunit beta [K02338; EC 2.7.7.7]
BW733_09795: replicative DNA helicase [K02314; EC 5.6.2.3]
BW733_00390: DNA primase [K02316; EC 2.7.7.101]
BW733_17650: single-stranded DNA-binding protein [K03111]
BW733_06765: single-stranded DNA-binding protein [K03111]
BW733_01145: single-stranded DNA-binding protein [K03111]
BW733_13315: hypothetical protein [K03469; EC 3.1.26.4]
BW733_14485: ribonuclease HII [K03470; EC 3.1.26.4]
BW733_02040: DNA polymerase I [K02335; EC 2.7.7.7]
BW733_14095: DNA ligase (NAD(+)) LigA [K01972; EC 6.5.1.2]
